Organism: Mus musculus (translated from human by orthology)
Evidence: text mining, prediction, high-throughput screens or automatic expansion of pathway diagrams; not curated as such by hand

Text-mined or predicted regulation:
1. Transcription factors without a cited paper, each regulates transcription of [this gene product]: Egr1, Stat1 [PAZAR, DoRothEA confidence D]

Target: Nlrp4f
Identifier: A0A1Y7VJ74